# SIN3A
Organism: Homo sapiens
Evidence: text mining, prediction, high-throughput screens or automatic expansion of pathway diagrams; not curated as such by hand
Identifier: Q96ST3
Protein name: Paired amphipathic helix protein Sin3a

Text-mined or predicted regulation:
CDK2 (Cyclin-dependent kinase 2) acts on SIN3A [NetworKIN; PMID 17570479]
GSK3B (Glycogen synthase kinase-3 beta) acts on SIN3A [NetworKIN; PMID 17570479]
MAPK14 (Mitogen-activated protein kinase 14) acts on SIN3A [NetworKIN; PMID 17570479]
AR (Androgen receptor) induces transcription of SIN3A [ExTRI; PMID 16254079, 18945670]
CTCF (Transcriptional repressor CTCF) induces transcription of SIN3A [ExTRI, PAZAR, DoRothEA confidence D; PMID 10734189, 10961925]
ARID4A (AT-rich interactive domain-containing protein 4A) induces transcription of SIN3A [ExTRI; PMID 21148318]
CEBPB (CCAAT/enhancer-binding protein beta) induces transcription of SIN3A [ExTRI; PMID 23456364]
FOS (Protein c-Fos) regulates transcription of SIN3A [ENCODE-proximal, PAZAR, DoRothEA confidence D; PMID 20139302]
MAX (Protein max) induces transcription of SIN3A [ExTRI; PMID 7889570]
MXD1 (Max dimerization protein 1) induces transcription of SIN3A [ExTRI; PMID 7889570]
NCOR2 (Nuclear receptor corepressor 2) induces transcription of SIN3A [ExTRI; PMID 10961925]
NFKB1 (Nuclear factor NF-kappa-B p105 subunit) induces transcription of SIN3A [ExTRI; PMID 23242156]
RUNX1 (Runt-related transcription factor 1) induces transcription of SIN3A [ExTRI, PAZAR, DoRothEA confidence D; PMID 21518930]
SFPQ (Splicing factor, proline- and glutamine-rich) induces transcription of SIN3A [ExTRI; PMID 21680841]
SP1 (Transcription factor Sp1) induces transcription of SIN3A [ARACNe-GTEx, ENCODE-proximal, ExTRI, ReMap, DoRothEA confidence C; PMID 11477107]
SPI1 (Transcription factor PU.1) induces transcription of SIN3A [ExTRI; PMID 21518930]
TP53 (Cellular tumor antigen p53) induces transcription of SIN3A [ExTRI; PMID 22028823]
ZBTB17 (Zinc finger and BTB domain-containing protein 17) induces transcription of SIN3A [ExTRI; PMID 18451802]
ZBTB4 (Zinc finger and BTB domain-containing protein 4) induces transcription of SIN3A [ExTRI; PMID 18451802]
Transcription factors without a cited paper, each regulates transcription of SIN3A: ARID2, CEBPD, CEBPZ, CXXC4, E2F1, E2F4, FOXP2, GABPA, GLYR1, HMGN3, IRF3, MAZ, MXI1, NEUROD1, PAX5, RARA, SMAD5, SP4, TBP, ZFX, ZHX1 [ReMap, DoRothEA confidence D]; CEBPA, FOXA1, MITF, TFAP2C [PAZAR, DoRothEA confidence D]; EGR1, ETS1 [PAZAR, ReMap, DoRothEA confidence B]; ELF1, HBP1, NRF1, YY1, ZNF639 [ARACNe-GTEx, ReMap, DoRothEA confidence C]; ELK1 [RegNetwork, TRED, DoRothEA confidence D]; NFYA, NFYB [ENCODE-proximal, ReMap, DoRothEA confidence D]; PBX3, SP2 [ENCODE-proximal]
Phosphorylation at Ser832 by CSNK2A2 [KEA; PMID 17570479]
Phosphorylation at Ser860 by CDK2 [KEA; PMID 17570479]; GSK3B [KEA; PMID 17570479]; MAPK14 [KEA; PMID 17570479]
Phosphorylation at Ser1112 by CDK2 [KEA; PMID 17570479]; MAPK14 [KEA; PMID 17570479]